# Carbohydrate metabolism > starch metabolism > biosynthesis > ADP-glucose pyrophosphorylase

Organism: Selaginella moellendorffii
Source: MapMan bin assignment (PLAZA 5.0)

Genes assigned to this bin (5):
- SMO119G0515
- SMO021G0001
- SMO197G0061
- SMO145G0078
- SMO239G0003

Identifier: 3.2.2.3
Parent bin: Carbohydrate metabolism > starch metabolism > biosynthesis
